Or4a69
Organism: Mus musculus (translated from human by orthology)
Identifier: Q8VF91

Regulation collected from pathway and interaction resources:
Foxp3 (Forkhead box protein P3) regulates transcription of Or4a69 [HTRIdb; PMID 20554955]